Gluconeogenesis in Prodigiosinella confusarubida

Class: Carbohydrate biosynthesis. Proteins placed by automatic annotation (unreviewed entries).

Member: pyruvate, water dikinase (EC 2.7.9.2). Genes: Ser39006_012065 (A0A2I5TJQ8)
  pyruvate + ATP + H2O = phosphoenolpyruvate + AMP + phosphate + 2 H(+) [RHEA:11364]
Member: glucose-6-phosphate isomerase (EC 5.3.1.9). Genes: pgi (Ser39006_005620, A0A2I5T445)
  alpha-D-glucose 6-phosphate = beta-D-fructose 6-phosphate [RHEA:11816]
Member: triose-phosphate isomerase (EC 5.3.1.1). Genes: tpiA (Ser39006_003500, A0A2I5TFE1)
  D-glyceraldehyde 3-phosphate = dihydroxyacetone phosphate [RHEA:18585]
Member: phosphoenolpyruvate carboxykinase (ATP) (EC 4.1.1.49). Genes: pckA (Ser39006_000640, A0A2I5TDY3)
  oxaloacetate + ATP = phosphoenolpyruvate + ADP + CO2 [RHEA:18617]
